Organism: Sphingopyxis panaciterrulae. Proteins placed by automatic annotation (unreviewed entries).

Sub-pathway: N(2)-acetyl-L-ornithine from L-glutamate
Step 1 of 4: amino-acid N-acetyltransferase (EC 2.3.1.1); glutamate N-acetyltransferase (EC 2.3.1.35). Genes: argJ (FHR21_000666, A0A7W9B328)
  L-glutamate + acetyl-CoA = N-acetyl-L-glutamate + CoA + H(+) [RHEA:24292]
  N(2)-acetyl-L-ornithine + L-glutamate = N-acetyl-L-glutamate + L-ornithine [RHEA:15349]
Step 2 of 4: acetylglutamate kinase (EC 2.7.2.8). Genes: argB (FHR21_000303, A0A7W9B2F8)
  N-acetyl-L-glutamate + ATP = N-acetyl-L-glutamyl 5-phosphate + ADP [RHEA:14629]
Step 3 of 4: N-acetyl-gamma-glutamyl-phosphate reductase (EC 1.2.1.38). Genes: argC (FHR21_003193, A0A7W9B7P8)
  N-acetyl-L-glutamate 5-semialdehyde + phosphate + NADP(+) = N-acetyl-L-glutamyl 5-phosphate + NADPH + H(+) [RHEA:21588]
Step 4 of 4: acetylornithine transaminase (EC 2.6.1.11). Genes: argD (FHR21_001505, A0A7W9B564)
  N(2)-acetyl-L-ornithine + 2-oxoglutarate = N-acetyl-L-glutamate 5-semialdehyde + L-glutamate [RHEA:18049]

Sub-pathway: carbamoyl phosphate from bicarbonate
Step 1 of 1: carbamoyl-phosphate synthase (glutamine-hydrolyzing) (EC 6.3.5.5). Genes: carA (FHR21_003463, A0A7W9B8D4)
  hydrogencarbonate + L-glutamine + 2 ATP + H2O = carbamoyl phosphate + L-glutamate + 2 ADP + phosphate + 2 H(+) [RHEA:18633]
  L-glutamine + H2O = L-glutamate + NH4(+) [RHEA:15889]
Step 1 of 1: carbamoyl-phosphate synthase (glutamine-hydrolyzing) (EC 6.3.5.5); carbamoyl-phosphate synthase (ammonia) (EC 6.3.4.16). Genes: carB (FHR21_003461, A0A7W9B892)
  hydrogencarbonate + L-glutamine + 2 ATP + H2O = carbamoyl phosphate + L-glutamate + 2 ADP + phosphate + 2 H(+) [RHEA:18633]
  hydrogencarbonate + NH4(+) + 2 ATP = carbamoyl phosphate + 2 ADP + phosphate + 2 H(+) [RHEA:18029]

Sub-pathway: L-arginine from L-ornithine and carbamoyl phosphate
Step 2 of 3: argininosuccinate synthase (EC 6.3.4.5). Genes: argG (FHR21_002455, A0A7W9B6E2)
  L-citrulline + L-aspartate + ATP = 2-(N(omega)-L-arginino)succinate + AMP + diphosphate + H(+) [RHEA:10932]
Step 3 of 3: argininosuccinate lyase (EC 4.3.2.1). Genes: argH (FHR21_004073, A0A7W9BA25)
  2-(N(omega)-L-arginino)succinate = fumarate + L-arginine [RHEA:24020]

Pathway: L-arginine biosynthesis (amino-acid biosynthesis) in Sphingopyxis panaciterrulae.
